Organism: Methanobrevibacter smithii ATCC 35061. Proteins placed by automatic annotation (unreviewed entries).

Sub-pathway: cob(II)yrinate a,c-diamide from sirohydrochlorin (anaerobic route)
Step 1 of 10: sirohydrochlorin cobaltochelatase (EC 4.99.1.3); sirohydrochlorin nickelchelatase (EC 4.99.1.11). Genes: cbiX (Msm_1281, A5UMQ8)
  Co-sirohydrochlorin + 2 H(+) = sirohydrochlorin + Co(2+) [RHEA:15893]
  Ni-sirohydrochlorin + 2 H(+) = sirohydrochlorin + Ni(2+) [RHEA:52796]

Sub-pathway: adenosylcobalamin from cob(II)yrinate a,c-diamide
Step 7 of 7: adenosylcobinamide-GDP ribazoletransferase (EC 2.7.8.26). Genes: cobS (Msm_0933, A5ULR0)
  alpha-ribazole + adenosylcob(III)inamide-GDP = adenosylcob(III)alamin + GMP + H(+) [RHEA:16049]
  alpha-ribazole 5'-phosphate + adenosylcob(III)inamide-GDP = adenosylcob(III)alamin 5'-phosphate + GMP + H(+) [RHEA:23560]

Not placed at a step:
Other members. Genes: Msm_0101 (A5UJC8), Msm_0896 (A5ULM3), Msm_1167 (A5UME4), Msm_1234 (A5UML1), cobD (Msm_1266, A5UMP3), Msm_1273 (A5UMQ0), Msm_1351 (A5UMX8), cobQ (Msm_1565, A5UNJ2), cbiM (Msm_1618, A5UNP5), cbiN (Msm_1619, A5UNP6)

Pathway: adenosylcobalamin biosynthesis (cofactor biosynthesis) in Methanobrevibacter smithii ATCC 35061.
